Organism: Selenomonas sputigena ATCC 35185. Proteins placed by automatic annotation (unreviewed entries).

Sub-pathway: L-threonine from L-aspartate
Step 1 of 5: aspartate kinase (EC 2.7.2.4). Genes: Selsp_1185 (C9LTP2)
  L-aspartate + ATP = 4-phospho-L-aspartate + ADP [RHEA:23776]
Step 2 of 5: aspartate-semialdehyde dehydrogenase (EC 1.2.1.11). Genes: asd (Selsp_1049, C9LRF9)
  L-aspartate 4-semialdehyde + phosphate + NADP(+) = 4-phospho-L-aspartate + NADPH + H(+) [RHEA:24284]
Step 3 of 5: homoserine dehydrogenase (EC 1.1.1.3). Genes: Selsp_1239 (C9LTI1)
  L-homoserine + NADP(+) = L-aspartate 4-semialdehyde + NADPH + H(+) [RHEA:15761]
Step 4 of 5: homoserine kinase (EC 2.7.1.39). Genes: thrB (Selsp_1238, C9LTI2)
  L-homoserine + ATP = O-phospho-L-homoserine + ADP + H(+) [RHEA:13985]

Pathway: L-threonine biosynthesis (amino-acid biosynthesis) in Selenomonas sputigena ATCC 35185.
